A KEGG organism pathway
Organism: Gracilinanus agilis (agile gracile opossum) (Eukaryotes > Animals > Mammals > Didelphimorphia)
Projected from a reference pathway through KEGG orthologs, so not all of it need apply to this organism.

[Interactions and regulation (reference wiring, genes placed by orthology)]
* KL inhibits INSR and IRS1 group (IRS1, IRS2, 123253748 [IRS2], 123246324 [IRS3]).
* INSR activates IRS1 group.
* IRS1 group activates PIK3CD group (PIK3CD, PIK3CB, PIK3CA, PIK3R1, 123256513 [PIK3R1_2_3], 123256515 [PIK3R1_2_3]).
* PIK3CD group activates Phosphatidylinositol-3,4,5-trisphosphate.
* Phosphatidylinositol-3,4,5-trisphosphate activates AKT1/AKT2/AKT3.
* AKT1/AKT2/AKT3 activates ADCY1 group (ADCY1, ADCY2, ADCY3, ADCY4, ADCY5, ADCY6, ADCY7, ADCY8, ADCY9).
* AKT1/AKT2/AKT3 activates MTOR/RPTOR/AKT1S1 by phosphorylation.
* AKT1/AKT2/AKT3 inhibits the complex of TSC2 + TSC1.
* AKT1/AKT2/AKT3 inhibits FOXO1/FOXO3 by phosphorylation.
* ADCY1 group activates 3',5'-Cyclic AMP.
* 3',5'-Cyclic AMP activates PRKACA/PRKACB/123254019 [PKA].
* PRKACA/PRKACB/123254019 [PKA] inhibits FOXO1/FOXO3 by phosphorylation.
* PRKACA/PRKACB/123254019 [PKA] induces expression of EHMT1/EHMT2.
* FOXO1/FOXO3 induces expression of SOD2, CAT and ATG5.
* The complex of TSC2 + TSC1 inhibits RHEB.
* RHEB activates MTOR/RPTOR/AKT1S1.
* MTOR/RPTOR/AKT1S1 activates RPS6KB1/RPS6KB2 by phosphorylation.
* MTOR/RPTOR/AKT1S1 inhibits the complex of ULK1 + RB1CC1 + ATG13 + ATG101 and EIF4EBP1 by phosphorylation.
* EIF4EBP1 inhibits EIF4E1B/EIF4E2/EIF4E.
* INS activates INSR.
* IGF1 activates IGF1R.
* IGF1R activates KRAS group (KRAS, NRAS, 123251828 [KRAS], 123232515 [NRAS]).
* KRAS group activates PIK3CD group.
* KL inhibits IGF1R.
* Sirolimus activates MTOR/RPTOR/AKT1S1.
* ADIPOQ activates ADIPOR1/ADIPOR2.
* ADIPOR1/ADIPOR2 activates APPL1.
* APPL1 activates Calcium cation.
* Calcium cation activates CAMKK2.
* CAMKK2 activates PRKAA1 group (PRKAA1, PRKAA2, PRKAB1, PRKAB2, PRKAG3, PRKAG2, PRKAG1) and CAMK4 by phosphorylation.
* PRKAA1 group activates the complex of TSC2 + TSC1 by phosphorylation.
* PRKAA1 group activates NAD+.
* PRKAA1 group inhibits MTOR/RPTOR/AKT1S1.
* PRKAA1 group activates FOXO1/FOXO3.
* NAD+ activates SIRT1.
* SIRT1 activates PPARGC1A and FOXO1/FOXO3.
* SIRT1 inhibits BAX, TP53, NFKB1/RELA and PPARG.
* CAMK4 indirectly induces expression of PPARGC1A.
* Metformin indirectly activates PRKAA1 group.
* Metformin indirectly inhibits MTOR/RPTOR/AKT1S1.
* AMP indirectly activates STK11.
* STK11 activates PRKAA1 group by phosphorylation.
* TP53 induces expression of SESN3/SESN1/SESN2.
* SESN3/SESN1/SESN2 activates PRKAA1 group.
* Resveratrol indirectly activates SIRT1.

[Genes]
* PIK3CD (123240288): phosphatidylinositol 4,5-bisphosphate 3-kinase catalytic subunit delta isoform [K00922; EC 2.7.1.153]
* PIK3CB (123242322): phosphatidylinositol 4,5-bisphosphate 3-kinase catalytic subunit beta isoform isoform X1 [K00922; EC 2.7.1.153]
* PIK3CA (123242831): phosphatidylinositol 4,5-bisphosphate 3-kinase catalytic subunit alpha isoform [K00922; EC 2.7.1.153]
* BAX (123242888): apoptosis regulator BAX isoform X1 [K02159]
* NFKB1 (123252239): nuclear factor NF-kappa-B p105 subunit [K02580]
* PIK3R1 (123236876): phosphatidylinositol 3-kinase regulatory subunit alpha isoform X1 [K02649]
* 123256513: phosphoinositide-3-kinase regulatory subunit alpha/beta/delta [K02649]
* 123256515: phosphoinositide-3-kinase regulatory subunit alpha/beta/delta [K02649]
* EIF4E1B (123235497): eukaryotic translation initiation factor 4E type 1B [K03259]
* EIF4E2 (123247585): eukaryotic translation initiation factor 4E type 2 isoform X1 [K03259]
* EIF4E (123251242): eukaryotic translation initiation factor 4E isoform X1 [K03259]
* CAT (123253053): catalase [K03781; EC 1.11.1.6]
* PRKACA (123232104): cAMP-dependent protein kinase catalytic subunit alpha [K04345; EC 2.7.11.11]
* PRKACB (123247653): cAMP-dependent protein kinase catalytic subunit beta isoform X1 [K04345; EC 2.7.11.11]
* 123254019: cAMP-dependent protein kinase catalytic subunit alpha [K04345; EC 2.7.11.11]
* ATF4 (123250763): cyclic AMP-dependent transcription factor ATF-4 [K04374]
* ATF2 (123242200): cyclic AMP-dependent transcription factor ATF-2 [K04450]
* TP53 (123244534): cellular tumor antigen p53 [K04451]
* AKT1 (123237620): RAC-alpha serine/threonine-protein kinase [K04456; EC 2.7.11.1]
* AKT2 (123242998): RAC-beta serine/threonine-protein kinase isoform X1 [K04456; EC 2.7.11.1]
* AKT3 (123247425): RAC-gamma serine/threonine-protein kinase [K04456; EC 2.7.11.1]
* INS (123256044): insulin [K04526]
* INSR (123256825): insulin receptor [K04527; EC 2.7.10.1]
* SOD2 (123246968): superoxide dismutase [Mn], mitochondrial [K04564; EC 1.15.1.1]
* RPS6KB1 (123245982): ribosomal protein S6 kinase beta-1 isoform X1 [K04688; EC 2.7.11.1]
* RPS6KB2 (123252917): ribosomal protein S6 kinase beta-2 [K04688; EC 2.7.11.1]
* RELA (123251290): transcription factor p65 isoform X1 [K04735]
* IGF1R (123238083): insulin-like growth factor 1 receptor [K05087; EC 2.7.10.1]
* IGF1 (123250427): insulin-like growth factor I isoform X1 [K05459]
* CAMK4 (123231353): calcium/calmodulin-dependent protein kinase type IV [K05869; EC 2.7.11.17]
* CREB1 (123242713): cyclic AMP-responsive element-binding protein 1 isoform X1 [K05870]
* IRS2 (123242631): insulin receptor substrate 2 [K07187]
* 123253748: insulin receptor substrate 2 [K07187]
* PRKAA1 (123237312): 5'-AMP-activated protein kinase catalytic subunit alpha-1 isoform X1 [K07198; EC 2.7.11.31]
* PRKAA2 (123247110): 5'-AMP-activated protein kinase catalytic subunit alpha-2 [K07198; EC 2.7.11.31]
* PRKAB1 (123232400): 5'-AMP-activated protein kinase subunit beta-1 [K07199]
* PRKAB2 (123247235): 5'-AMP-activated protein kinase subunit beta-2 isoform X1 [K07199]
* PRKAG3 (123240152): 5'-AMP-activated protein kinase subunit gamma-3 [K07200]
* PRKAG2 (123248612): 5'-AMP-activated protein kinase subunit gamma-2 isoform X1 [K07200]
* PRKAG1 (123248894): 5'-AMP-activated protein kinase subunit gamma-1 isoform X1 [K07200]
* FOXO1 (123241253): forkhead box protein O1 [K07201]
* PPARGC1A (123251628): peroxisome proliferator-activated receptor gamma coactivator 1-alpha [K07202]
* MTOR (123240305): serine/threonine-protein kinase mTOR [K07203; EC 2.7.11.1]
* RPTOR (123247337): regulatory-associated protein of mTOR isoform X1 [K07204]
* EIF4EBP1 (123236992): eukaryotic translation initiation factor 4E-binding protein 1 [K07205]
* TSC1 (123235210): hamartin isoform X1 [K07206]
* TSC2 (123231037): tuberin [K07207]
* RHEB (123248452): GTP-binding protein Rheb [K07208]
* ADIPOQ (123254619): adiponectin [K07296]
* ADIPOR1 (123244963): adiponectin receptor [K07297]
* ADIPOR2 (123249408): adiponectin receptor [K07297]
* STK11 (123243678): serine/threonine-protein kinase STK11 [K07298; EC 2.7.11.1]
* CAMKK2 (123256858): calcium/calmodulin-dependent protein kinase kinase 2 [K07359; EC 2.7.11.17]
* KRAS (123248684): GTPase KRas isoform X1 [K07827]
* 123251828: GTPase KRas [K07827]
* 123232515: GTPase NRas-like [K07828]
* NRAS (123247194): GTPase NRas [K07828]
* ADCY1 (123247570): adenylate cyclase type 1 [K08041; EC 4.6.1.1]
* ADCY2 (123252650): adenylate cyclase type 2 [K08042; EC 4.6.1.1]
* ADCY3 (123235004): adenylate cyclase type 3 isoform X1 [K08043; EC 4.6.1.1]
* ADCY4 (123237960): adenylate cyclase type 4 [K08044; EC 4.6.1.1]
* ADCY5 (123242354): adenylate cyclase type 5 isoform X1 [K08045; EC 4.6.1.1]
* ADCY6 (123250524): adenylate cyclase type 6 [K08046; EC 4.6.1.1]
* ADCY7 (123233664): adenylate cyclase type 7 [K08047; EC 4.6.1.1]
* ADCY8 (123241596): adenylate cyclase type 8 [K08048; EC 4.6.1.1]
* ADCY9 (123231736): adenylate cyclase type 9 isoform X1 [K08049; EC 4.6.1.1]
* ATG13 (123252905): autophagy-related protein 13 isoform X1 [K08331]
* ATG5 (123247673): autophagy protein 5 [K08339]
* PPARG (123239366): peroxisome proliferator-activated receptor gamma [K08530]
* APPL1 (123231748): DCC-interacting protein 13 alpha [K08733]
* CREB3 (123232395): cyclic AMP-responsive element-binding protein 3 [K09048]
* CREB3L3 (123242984): cyclic AMP-responsive element-binding protein 3-like protein 3 isoform X1 [K09048]
* CREB3L4 (123247071): LOW QUALITY PROTEIN: cyclic AMP-responsive element-binding protein 3-like protein 4 [K09048]
* CREB3L2 (123249476): cyclic AMP-responsive element-binding protein 3-like protein 2 [K09048]
* CREB3L1 (123252575): cyclic AMP-responsive element-binding protein 3-like protein 1 [K09048]
* ATF6B (123245162): cyclic AMP-dependent transcription factor ATF-6 beta isoform X1 [K09049]
* FOXO3 (123247693): forkhead box protein O3 [K09408]
* SESN3 (123240666): sestrin-3 isoform X1 [K10141]
* SESN1 (123247699): sestrin-1 isoform X1 [K10141]
* SIRT1 (123234414): NAD-dependent protein deacetylase sirtuin-1 [K11411; EC 2.3.1.286]
* EHMT1 (123237182): histone-lysine N-methyltransferase EHMT1 [K11420; EC 2.1.1.355]
* EHMT2 (123246359): histone-lysine N-methyltransferase EHMT2 [K11420; EC 2.1.1.355]
* KL (123240582): klotho [K14756; EC 3.2.1.31]
* IRS1 (123242758): insulin receptor substrate 1 [K16172]
* AKT1S1 (123239820): proline-rich AKT1 substrate 1 isoform X1 [K16184]
* 123246324: insulin receptor substrate 3 [K17445]
* RB1CC1 (123239040): RB1-inducible coiled-coil protein 1 [K17589]
* ATG101 (123249274): autophagy-related protein 101 isoform X1 [K19730]
* SESN2 (123240403): sestrin-2 isoform X1 [K20394]
* ULK1 (123244556): serine/threonine-protein kinase ULK1 isoform X1 [K21357; EC 2.7.11.1]

This pathway is Longevity regulating pathway - Gracilinanus agilis (agile gracile opossum).
KEGG pathway gas04211
Class: Organismal Systems > Aging

Regulation of longevity depends on genetic and environmental factors. Caloric restriction (CR), that is limiting food intake, is recognized in mammals as the best characterized and most reproducible strategy for extending lifespan. Four pathways have been implicated in mediating the CR effect. These are the insulin like growth factor (IGF-1)/insulin signaling pathway, the sirtuin pathway, the adenosine monophosphate (AMP) activated protein kinase (AMPK) pathway and the target of rapamycin (TOR) pathway. The collective response of these pathways to CR is believed to promote cellular fitness and ultimately longevity via activation of autophagy, stress defense mechanisms, and survival pathways while attenuating proinflammatory mediators and cellular growth. Furthermore, there is evidence supporting that life span extension can be achieved with pharmacologic agents that mimic the effects of caloric restriction, such as rapamycin, via mTOR signaling blockade, resveratrol, by activating SIRT1 activity, and metformin, which seems to be a robust stimulator of AMPK activity. As an aging suppressor, Klotho is an important molecule in aging processes and its overexpression results in longevity.
